MapMan bin: Protein homeostasis > ubiquitin-proteasome system > 26S proteasome > 19S regulatory particle
Species: Ananas comosus
Database: MapMan bin assignment (PLAZA 5.0)
Identifier: 19.2.5.2
Parent bin: Protein homeostasis > ubiquitin-proteasome system > 26S proteasome
Child terms with annotated genes: Protein homeostasis > ubiquitin-proteasome system > 26S proteasome > 19S regulatory particle > ATPase components (12); Protein homeostasis > ubiquitin-proteasome system > 26S proteasome > 19S regulatory particle > non-ATPase components (14)

Protein homeostasis > ubiquitin-proteasome system > 26S proteasome > 19S regulatory particle > ATPase components (12):
- Aco007133
- Aco009769
- Aco012143
- Aco012744
- Aco014297
- Aco022009
- Aco024028
- Aco024485
- Aco028559
- LOC109720453 (26S proteasome regulatory subunit 4 homolog A)
- LOC109722275 (26S protease regulatory subunit S10B homolog B)
- LOC109724687 (26S protease regulatory subunit 6A homolog)

Protein homeostasis > ubiquitin-proteasome system > 26S proteasome > 19S regulatory particle > non-ATPase components (14):
- Aco008135
- Aco011189
- Aco006576
- Aco001392
- Aco020042
- Aco009341
- Aco014142
- LOC109717603 (26S proteasome non-ATPase regulatory subunit 12 homolog A-like)
- Aco007545
- Aco006688
- Aco011493
- Aco015419
- LOC109720230 (26S proteasome non-ATPase regulatory subunit 1 homolog A-like)
- LOC109707747 (26S proteasome non-ATPase regulatory subunit 13 homolog B-like)
